A KEGG organism pathway
Organism: Luteimonas fraxinea (Prokaryotes > Bacteria > other Gammaproteobacteria > Luteimonas)
The steps and any description are KEGG's general ones. This genome's genes are matched to them by orthology.

## Genes
* LU699_14560: NADH-quinone oxidoreductase subunit
* LU699_14565: NADH-quinone oxidoreductase subunit
* LU699_14570: NADH-quinone oxidoreductase subunit

Name of this pathway: Oxidative phosphorylation - Luteimonas fraxinea
KEGG pathway lfx00190
Class: Metabolism > Energy metabolism

## Modules complete in this genome
* NADH:quinone oxidoreductase, prokaryotes (M00144)
* Succinate dehydrogenase, prokaryotes (M00149)
* Cytochrome bc1 complex respiratory unit (M00151)
* Cytochrome c oxidase, prokaryotes (M00155)
* Cytochrome o ubiquinol oxidase (M00417)
* F-type ATPase, prokaryotes and chloroplasts (M00157)
